Biotin metabolism - Parafrankia sp. EAN1pec
KEGG pathway fre00780
Organism: Parafrankia sp. EAN1pec (Prokaryotes > Bacteria > Actinomycetota > Parafrankia)
Projected from a reference pathway through KEGG orthologs, so not all of it need apply to this organism.
Class: Metabolism > Metabolism of cofactors and vitamins

Biotin biosynthesis, pimeloyl-ACP/CoA => biotin (module M00123, complete in this genome)
Step 1: Pimeloyl-[acyl-carrier protein] => 8-Amino-7-oxononanoate. Pimeloyl-[acyl-carrier protein] + L-Alanine <=> 8-Amino-7-oxononanoate + Acyl-carrier protein + CO2 (R10124, EC 2.3.1.47). Catalysed by 8-amino-7-oxononanoate synthase: Franean1_0969, Franean1_0993.
Step 2: New starting compound: Pimeloyl-CoA => 8-Amino-7-oxononanoate. Pimeloyl-CoA + L-Alanine <=> 8-Amino-7-oxononanoate + CoA + CO2 (R03210, EC 2.3.1.47). Catalysed by 8-amino-7-oxononanoate synthase: Franean1_0969, Franean1_0993.
Step 3: 8-Amino-7-oxononanoate => 7,8-Diaminononanoate. S-Adenosyl-L-methionine + 8-Amino-7-oxononanoate <=> S-Adenosyl-4-methylthio-2-oxobutanoate + 7,8-Diaminononanoate (R03231, EC 2.6.1.62). Catalysed by adenosylmethionine---8-amino-7-oxononanoate aminotransferase: Franean1_4185.
Step 4: 7,8-Diaminononanoate => Dethiobiotin. ATP + 7,8-Diaminononanoate + CO2 <=> ADP + Orthophosphate + Dethiobiotin (R03182, EC 6.3.3.3). Catalysed by dethiobiotin synthetase: Franean1_0968.
Step 5: Dethiobiotin => Biotin. Dethiobiotin + Sulfur donor + 2 S-Adenosyl-L-methionine + 2 e- + 2 H+ <=> Biotin + 2 L-Methionine + 2 5'-Deoxyadenosine (R01078, EC 2.8.1.6). Catalysed by biotin synthase: Franean1_0967.

Further reactions
* Malonyl-[acp] methyl ester => 3-Ketoglutaryl-[acp] methyl ester. Malonyl-[acp] methyl ester + Malonyl-[acyl-carrier protein] <=> 3-Ketoglutaryl-[acp] methyl ester + CO2 + Acyl-carrier protein (R10115, EC 2.3.1.179). Catalysed by 3-oxoacyl-[acyl-carrier-protein] synthase II: Franean1_1262, Franean1_5372.
* 3-Ketoglutaryl-[acp] methyl ester => 3-Hydroxyglutaryl-[acp] methyl ester. 3-Ketoglutaryl-[acp] methyl ester + NADPH + H+ <=> 3-Hydroxyglutaryl-[acp] methyl ester + NADP+ (R10116, EC 1.1.1.100). Catalysed by 3-oxoacyl-[acyl-carrier protein] reductase: Franean1_2395, Franean1_2699, Franean1_2898, Franean1_2938, Franean1_3110, Franean1_3383, Franean1_3927, Franean1_4114, Franean1_6397.
* Glutaryl-[acp] methyl ester => 3-Ketopimeloyl-[acp] methyl ester. Glutaryl-[acp] methyl ester + Malonyl-[acyl-carrier protein] <=> 3-Ketopimeloyl-[acp] methyl ester + CO2 + Acyl-carrier protein (R10119, EC 2.3.1.179). Catalysed by 3-oxoacyl-[acyl-carrier-protein] synthase II: Franean1_1262, Franean1_5372.
* 3-Ketopimeloyl-[acp] methyl ester => 3-Hydroxypimeloyl-[acp] methyl ester. 3-Ketopimeloyl-[acp] methyl ester + NADPH + H+ <=> 3-Hydroxypimeloyl-[acp] methyl ester + NADP+ (R10120, EC 1.1.1.100). Catalysed by 3-oxoacyl-[acyl-carrier protein] reductase: Franean1_2395, Franean1_2699, Franean1_2898, Franean1_2938, Franean1_3110, Franean1_3383, Franean1_3927, Franean1_4114, Franean1_6397.
* 8-Amino-7-(carboxyamino)nonanoate => Dethiobiotin. 8-Amino-7-(carboxyamino)nonanoate + ATP <=> Dethiobiotin + ADP + Orthophosphate (R12934, EC 6.3.3.3). Catalysed by dethiobiotin synthetase: Franean1_0968.
* Biotin => Biotinyl-5'-AMP. ATP + Biotin <=> Diphosphate + Biotinyl-5'-AMP (R01074, EC 6.3.4.15). Catalysed by BirA family transcriptional regulator, biotin operon repressor / biotin---[acetyl-CoA-carboxylase] ligase: Franean1_5913.
* Biotinyl-5'-AMP => Holo-[carboxylase]. Biotinyl-5'-AMP + Apo-[carboxylase] <=> AMP + Holo-[carboxylase] (R05145, EC 6.3.4.15). Catalysed by BirA family transcriptional regulator, biotin operon repressor / biotin---[acetyl-CoA-carboxylase] ligase: Franean1_5913.

Modules complete in this genome
* Biotin biosynthesis, pimeloyl-ACP/CoA => biotin (M00123)
